Lipopolysaccharide Biosynthesis / Recycling in Caballeronia zhejiangensis OP 1
Subsystem of EMBL GEMs Caballeronia zhejiangensis OP 1, a genome-scale metabolic model of Caballeronia zhejiangensis OP 1. It holds 56 reactions and 37 genes.
The model file names no subsystems; reactions are grouped by the subsystem or pathway that their identifiers have in BiGG, VMH, KEGG or MetaCyc, so a group may be only a fragment of its pathway.

- D-Arabinose 5-phosphate + H2O + Phosphoenolpyruvate => 3-Deoxy-D-manno-octulosonate 8-phosphate + Phosphate in the cytosol. 3-deoxy -D-manno-octulosonic -acid 8-phosphate synthase (EC 2.5.1.55), encoded by kdsA [WP_008341878_1].
- H2O + 3-Deoxy-D-manno-octulosonate 8-phosphate => 3-Deoxy-D-manno-2-octulosonate + Phosphate in the cytosol. 3-deoxy-manno-octulosonate-8-phosphatase (EC 3.1.3.45), encoded by WP_034470545.1.
- CTP + 3-Deoxy-D-manno-2-octulosonate => CMP-3-deoxy-D-manno-octulosonate + Diphosphate in the cytosol. 3-deoxy-manno-octulosonate cytidylyltransferase (EC 2.7.7.38), encoded by WP_034471588.1.
- CMP-3-deoxy-D-manno-octulosonate + 2,3,2'3'-Tetrakis(beta-hydroxymyristoyl)-D-glucosaminyl-1,6-beta-D-glucosamine 1,4'-bisphosphate => CMP + H+ + KDO-lipid IV(A) in the cytosol. 3-deoxy-D-manno-octulosonic acid transferase (EC 2.4.99.12), encoded by WP_034472822.1.
- CMP-3-deoxy-D-manno-octulosonate + KDO-lipid IV(A) => CMP + H+ + KDO(2)-lipid IV(A) in the cytosol. 3-deoxy-D-manno-octulosonic acid transferase (EC 2.4.99.13), encoded by WP_034472822.1.
- Dodecanoyl-ACP (n-C12:0ACP) + KDO(2)-lipid IV(A) => Acyl carrier protein + KDO(2)-lipid IV(A) with laurate in the cytosol. Endotoxin Synthesis (lauroyl transferase) (EC 2.3.1.241), encoded by LDZ23_RS14140 [WP_008352354_1].
- (R)-3-Hydroxytetradecanoyl-[acyl-carrier protein] + UDP-N-acetyl-D-glucosamine <=> Acyl carrier protein + UDP-3-O-(3-hydroxytetradecanoyl)-N-acetylglucosamine in the cytosol. UDP-N-acetylglucosamine acyltransferase (EC 2.3.1.129), encoded by lpxA [WP_008350069_1] or (acpP [WP_004197638_1] and lpxA [WP_008350069_1]).
- H2O + UDP-3-O-(3-hydroxytetradecanoyl)-N-acetylglucosamine => Acetate + UDP-3-O-(3-hydroxytetradecanoyl)-D-glucosamine in the cytosol. UDP-3-O-acetylglucosamine deacetylase (EC 3.5.1.108), encoded by lpxC [WP_008342975_1].
- (R)-3-Hydroxytetradecanoyl-[acyl-carrier protein] + UDP-3-O-(3-hydroxytetradecanoyl)-D-glucosamine => Acyl carrier protein + H+ + UDP-2,3-bis(3-hydroxytetradecanoyl)glucosamine in the cytosol. UDP-3-O-(3-hydroxymyristoyl)glucosamine acyltransferase (EC 2.3.1.191), encoded by WP_034472149.1.
- 2,3-Bis(3-hydroxytetradecanoyl)-beta-D-glucosaminyl 1-phosphate + UDP-2,3-bis(3-hydroxytetradecanoyl)glucosamine => H+ + Lipid A Disaccharide + UDP in the cytosol. Lipid A disaccaride synthase (EC 2.4.1.182), encoded by WP_008350067.1.
- ATP + Lipid A Disaccharide => ADP + H+ + 2,3,2'3'-Tetrakis(beta-hydroxymyristoyl)-D-glucosaminyl-1,6-beta-D-glucosamine 1,4'-bisphosphate in the cytosol. Tetraacyldisaccharide 4'kinase (EC 2.7.1.130), encoded by WP_034471592.1.
- H2O + UDP-2,3-bis(3-hydroxytetradecanoyl)glucosamine => 2 H+ + 2,3-Bis(3-hydroxytetradecanoyl)-beta-D-glucosaminyl 1-phosphate + UMP in the cytosol. UDP-sugar hydrolase (EC 3.6.1.54), encoded by WP_008341837.1 or WP_051078877.1.
- KDO(2)-lipid IV(A) with laurate + Myristoyl-ACP (n-C14:0ACP) => Acyl carrier protein + KDO(2)-lipid (A) in the cytosol. Endotoxin Synthesis (myristoyl transferase) (EC 2.3.1.243), no gene assigned.
- ADP-L-glycero-D-manno-heptose + KDO(2)-lipid (A) => ADP + H+ + Heptosyl-kdo2-lipidA in the cytosol. Heptosyltransferase I (LPS core synthesis) (EC 2.4), encoded by WP_034472764.1.
- ADP-L-glycero-D-manno-heptose + Heptosyl-kdo2-lipidA => ADP + H+ + Heptosyl-heptosyl-kdo2-lipidA in the cytosol. Heptosyltransferase II (LPS core synthesis) (EC 2), encoded by waaF [WP_008351335_1] or WP_081851835.1.
- Heptosyl-heptosyl-kdo2-lipidA + UDPglucose => H+ + UDP + Glucosyl-heptosyl-heptosyl-kdo2-lipidA in the cytosol. Glucosyltransferase (LPS core synthesis) (glucosyl-(1->4Hep1)-heptosyl-(1->3)-heptosyl-(1->5)-kdo2-lipidA), encoded by WP_034471233.1.
- ADP-L-glycero-D-manno-heptose + Glucosyl-heptosyl-heptosyl-kdo2-lipidA => ADP + H+ + Heptosyl-glucosyl-heptosyl-heptosyl-kdo2-lipidA in the cytosol. Heptosyltransferase (LPS core synthesis) (heptosyl-(1->3Hep2)-glucosyl-(1->4Hep1)-heptosyl-(1->3)-heptosyl-(1->5)-kdo2-lipidA), no gene assigned.
- ATP [cytosol] + H2O [cytosol] + Heptosyl-glucosyl-heptosyl-heptosyl-kdo2-lipidA [cytosol] => ADP [cytosol] + H+ [cytosol] + Phosphate [cytosol] + Heptosyl-glucosyl-heptosyl-heptosyl-kdo2-lipidA [periplasm]. Geobacter metallireucens modelified lipid A transport via ABC system (periplasm), encoded by WP_008342062.1.
- Undecaprenyl phosphate-4-amino-4-deoxy-L-arabinose + Heptosyl-glucosyl-heptosyl-heptosyl-kdo2-lipidA => Undecaprenyl phosphate + 4-Amino-4-deoxy-L-arabinose modified core oligosaccharide lipid A (G. metallireducens, variant 1) in the periplasm. 4-amino-4-deoxy-L-arabinotransferase (LPS lipid A modification, periplasmic face of membrane)), encoded by WP_034473677.1.
- ATP [cytosol] + H2O [cytosol] + 4-Amino-4-deoxy-L-arabinose modified core oligosaccharide lipid A (G. metallireducens, variant 1) [periplasm] => ADP [cytosol] + H+ [cytosol] + Phosphate [cytosol] + 4-Amino-4-deoxy-L-arabinose modified core oligosaccharide lipid A (G. metallireducens, variant 1) [extracellular space]. G. metallireducens core lipid A transport via ABC system (periplasm to extracellular), no gene assigned.
- Undecaprenyl phosphate [periplasm] => Undecaprenyl phosphate [cytosol]. Undecaprenyl phosphate transport (cytoplasm to periplasm), no gene assigned.
- Undecaprenyl phosphate + Uridine 5''-diphospho-{beta}-4-deoxy-4-formamido-L-arabinose => Undecaprenyl phosphate-4-amino-4-formyl-L-arabinose + UDP in the cytosol. Undecaprenyl phosphate-L-Ara4FN transferase, encoded by LDZ23_RS22320 [WP_008348270_1] or LDZ23_RS06615 [WP_008349819_1] or WP_034471724.1.
- H2O + Undecaprenyl phosphate-4-amino-4-formyl-L-arabinose => Formate + Undecaprenyl phosphate-4-amino-4-deoxy-L-arabinose in the cytosol. Undecaprenyl phosphate-L-Ara4FN formylase, encoded by WP_008349825.1.
- Undecaprenyl phosphate-4-amino-4-deoxy-L-arabinose [cytosol] => Undecaprenyl phosphate-4-amino-4-deoxy-L-arabinose [periplasm]. Transport (cytoplasm to periplasm), no gene assigned.
- ATP + Heptosyl-heptosyl-kdo2-lipidA => ADP + H+ + Phospho-heptosyl-heptosyl-kdo2-lipidA in the cytosol. LPS heptose kinase I (LPS core synthesis), no gene assigned.
- ADP-L-glycero-D-manno-heptose + Phospho-heptosyl-heptosyl-kdo2-lipidA => ADP + H+ + Heptosyl-phospho-heptosyl-heptosyl-kdo2-lipidA in the cytosol. Heptosyltransferase III (LPS core synthesis), encoded by LDZ23_RS07895 [WP_008349351_1].
- ATP + Heptosyl-phospho-heptosyl-heptosyl-kdo2-lipidA => ADP + H+ + Phospho-heptosyl-phospho-heptosyl-heptosyl-kdo2-lipidA in the cytosol. LPS heptose kinase II (LPS core synthesis), no gene assigned.
- CMP-3-deoxy-D-manno-octulosonate + Phospho-heptosyl-phospho-heptosyl-heptosyl-kdo2-lipidA => CMP + H+ + Kdo-phospho-heptosyl-phospho-heptosyl-heptosyl-kdo2-lipidA in the cytosol. 3-deoxy-D-manno-octulosonic acid transferase III (LPS core biosynthesis), no gene assigned.
- DTDP-L-rhamnose + Kdo-phospho-heptosyl-phospho-heptosyl-heptosyl-kdo2-lipidA => DTDP + H+ + Inner core oligosaccharide lipid A (E coli) in the cytosol. Rhamnosyltransferase I (LPS core biosynthesis), no gene assigned.
- Inner core oligosaccharide lipid A (E coli) + UDPglucose => Glucosyl-inner core oligosaccharide lipid A + H+ + UDP in the cytosol. Glucosyltransferase I (LPS core synthesis), encoded by LDZ23_RS10460 [WP_034472774_1].
- Glucosyl-inner core oligosaccharide lipid A + UDPglucose => Galactosyl-glucosyl-inner core oligosaccharide lipid A + H+ + UDP in the cytosol. Galactosyltransferase I (LPS core synthesis), encoded by WP_034470106.1.
- Galactosyl-glucosyl-inner core oligosaccharide lipid A + UDPglucose => Glucosyl-galactosyl-glucosyl-inner core oligosaccharide lipid A + H+ + UDP in the cytosol. Glucosyltransferase II (LPS core synthesis), no gene assigned.
- Glucosyl-galactosyl-glucosyl-inner core oligosaccharide lipid A + UDPglucose => Glucosyl-glucosyl-galactosyl-glucosyl-inner core oligosaccharide lipid A + H+ + UDP in the cytosol. Glucosyltransferase III (LPS core synthesis), encoded by LDZ23_RS34515 [WP_008345494_1].
- ADP-L-glycero-D-manno-heptose + Glucosyl-glucosyl-galactosyl-glucosyl-inner core oligosaccharide lipid A => ADP + Core oligosaccharide lipid A + H+ in the cytosol. Heptosyltransferase IV (LPS core synthesis) (EC 2.4.1.56), no gene assigned.
- ATP [cytosol] + Core oligosaccharide lipid A [cytosol] + H2O [cytosol] => ADP [cytosol] + H+ [cytosol] + Phosphate [cytosol] + Core oligosaccharide lipid A [periplasm]. Core oligosaccharide lipid A transport via ABC system (periplasm), encoded by WP_008350635.1.
- Core oligosaccharide lipid A [periplasm] => Core oligosaccharide lipid A [extracellular space]. Core oligosaccharide lipid A transport via vector (periplasm to extracellular), no gene assigned.
- Core oligosaccharide lipid A + (O16 antigen)x4 undecaprenyl diphosphate => H+ + (O16 antigen)x4 core oligosaccharide lipid A + Undecaprenyl diphosphate in the periplasm. O16 anitgen (x4) ligase (periplasm), no gene assigned.
- (O16 antigen)x4 core oligosaccharide lipid A [periplasm] => (O16 antigen)x4 core oligosaccharide lipid A [extracellular space]. O16 antigen (x4) core oligosaccharide lipid A transport (periplasm to extracellular), no gene assigned.
- ATP [cytosol] + H2O [cytosol] + KDO(2)-lipid (A) [cytosol] => ADP [cytosol] + H+ [cytosol] + Phosphate [cytosol] + KDO(2)-lipid (A) [periplasm]. Lipid A transport via ABC system (periplasm), encoded by WP_008342062.1 or WP_008350635.1.
- KDO(2)-lipid (A) [periplasm] => KDO(2)-lipid (A) [extracellular space]. Lipid A transport via vector (periplasm to extracellular), no gene assigned.
- Acetyl-CoA + Rhamanosyl-N-acetylglucosamyl-undecaprenyl diphosphate => O-acetyl-rhamanosyl-N-acetylglucosamyl-undecaprenyl diphosphate + CoA in the cytosol. Rhamanosyl-N-acetylglucosamyl-undecaprenyl diphosphate O-acetyltransferase (LPS O16 antigen biosynthesis), no gene assigned.
- O-acetyl-rhamanosyl-N-acetylglucosamyl-undecaprenyl diphosphate + UDPglucose => Glucosyl-O-acetyl-rhamanosyl-N-acetylglucosamyl-undecaprenyl diphosphate + H+ + UDP in the cytosol. Glucosyltransferase I (LPS O16 antigen biosynthesis), no gene assigned.
- Glucosyl-O-acetyl-rhamanosyl-N-acetylglucosamyl-undecaprenyl diphosphate + UDP-D-galacto-1,4-furanose => Galactofuranosyl-glucosyl-O-acetyl-rhamanosyl-N-acetylglucosamyl-undecaprenyl diphosphate + H+ + UDP in the cytosol. Galactofuranosyltransferase (LPS O16 antigen biosynthesis), no gene assigned.
- Galactofuranosyl-glucosyl-O-acetyl-rhamanosyl-N-acetylglucosamyl-undecaprenyl diphosphate + UDPglucose => H+ + O16 antigen undecaprenyl diphosphate + UDP in the cytosol. Glucosyltransferase II (LPS O16 antigen biosynthesis), no gene assigned.
- O16 antigen undecaprenyl diphosphate [cytosol] => O16 antigen undecaprenyl diphosphate [periplasm]. O16 antigen (flippase, cytoplasm to periplasm), encoded by LDZ23_RS15380 [WP_033536876_1].
- 2 O16 antigen undecaprenyl diphosphate => H+ + (O16 antigen)x2 undecaprenyl diphosphate + Undecaprenyl diphosphate in the periplasm. O16 antigen polymerase (periplasm), no gene assigned.
- (O16 antigen)x2 undecaprenyl diphosphate + O16 antigen undecaprenyl diphosphate => H+ + (O16 antigen)x3 undecaprenyl diphosphate + Undecaprenyl diphosphate in the periplasm. O16 antigen polymerase (periplasm), no gene assigned.
- (O16 antigen)x3 undecaprenyl diphosphate + O16 antigen undecaprenyl diphosphate => H+ + (O16 antigen)x4 undecaprenyl diphosphate + Undecaprenyl diphosphate in the periplasm. O16 antigen polymerase (periplasm), no gene assigned.
- Sedoheptulose 7-phosphate => D-Glycero-D-manno-heptose 7-phosphate in the cytosol. Sedoheptulose 7-phosphate isomerase (EC 5.3.1.28), encoded by LDZ23_RS14325 [WP_008352289_1] or LDZ23_RS11580 [WP_034471506_1].
- ATP + D-Glycero-D-manno-heptose 7-phosphate => ADP + D-Glycero-D-manno-heptose 1,7-bisphosphate + H+ in the cytosol. D-glycero-D-manno-heptose 7-phosphate kinase, encoded by rfaE1 [WP_008342371_1].
- D-Glycero-D-manno-heptose 1,7-bisphosphate + H2O => D-Glycero-D-manno-heptose 1-phosphate + Phosphate in the cytosol. D-glycero-D-manno-heptose 1,7-bisphosphate phosphatase, encoded by LDZ23_RS33040 [WP_008345366_1].
- ATP + D-Glycero-D-manno-heptose 1-phosphate + H+ => ADP-D-glycero-D-manno-heptose + Diphosphate in the cytosol. D-glycero-D-manno-hepose 1-phosphate adenyltransferase (EC 2.7.7.70), encoded by rfaE1 [WP_008342371_1].
- ADP-D-glycero-D-manno-heptose => ADP-L-glycero-D-manno-heptose in the cytosol. ADP-D-glycero-D-manno-heptose epimerase (EC 5.1.3.20), encoded by WP_008342370.1.
- NAD+ + UDP-D-glucuronate => CO2 + NADH + UDP-4-keto-pyranose in the cytosol. UDP-glucuronate C-4'' decarboxylase (EC 1.1.1.305), encoded by LDZ23_RS06610 [WP_008349821_1] or LDZ23_RS06605 [WP_008349823_1].
- L-Glutamate + UDP-4-keto-pyranose <=> 2-Oxoglutarate + Uridine 5''-diphospho-{beta}-4-deoxy-4-amino-L-arabinose in the cytosol. UDP-4''-ketopentose:UDP-4-amino-4-deoxy-L-arabinose aminotransferase (EC 2.6.1.87), encoded by WP_034473674.1.
- 10-Formyltetrahydrofolate + Uridine 5''-diphospho-{beta}-4-deoxy-4-amino-L-arabinose => H+ + 5,6,7,8-Tetrahydrofolate + Uridine 5''-diphospho-{beta}-4-deoxy-4-formamido-L-arabinose in the cytosol. UDP-L-Ara4N formyltransferase (EC 2.1.2.13), encoded by LDZ23_RS06610 [WP_008349821_1].